N(7)-methylguanine-tRNA biosynthesis in Actinoplanes derwentensis

Class: tRNA modification. Proteins placed by automatic annotation (unreviewed entries).

Member: tRNA (guanine(46)-N(7))-methyltransferase (EC 2.1.1.33). Genes: trmB (SAMN04489716_8697, A0A1H2DAE1)
  guanosine(46) in tRNA + S-adenosyl-L-methionine = N(7)-methylguanosine(46) in tRNA + S-adenosyl-L-homocysteine [RHEA:42708]
